Cadherin signaling - Alternaria alternata
KEGG pathway aalt04519
Organism: Alternaria alternata (Eukaryotes > Fungi > Ascomycetes > Dothideomycetes)
The steps and any description are KEGG's general ones. This genome's genes are matched to them by orthology.

Interactions and regulation (reference wiring, genes placed by orthology)
  Key: -> activation, -| inhibition, => induced expression, =| repressed expression, --- binding, -+- dissociation, ..> indirect effect, -/- lost interaction, ... state change.
  CC77DRAFT_312877 [MOB1] -| CC77DRAFT_1012665 [TEAD] (phosphorylation)

Genes
  CC77DRAFT_27800: hypothetical protein [K04393]
  CC77DRAFT_923880: hypothetical protein [K04392]
  CC77DRAFT_1022333: GTP-binding protein rho1 precursor [K04513]
  CC77DRAFT_928406: P-loop containing nucleoside triphosphate hydrolase protein [K04513]
  CC77DRAFT_935764: P-loop containing nucleoside triphosphate hydrolase protein [K04513]
  CC77DRAFT_147395: glycogen synthase kinase-3 beta [K03083; EC 2.7.11.26]
  CC77DRAFT_312877: maintenance of ploidy protein mob1 [K06685]
  CC77DRAFT_1012665: hypothetical protein [K09448]
  CC77DRAFT_1011030: ras-domain-containing protein [K07827]
  CC77DRAFT_510610: ras-domain-containing protein [K07827]
  CC77DRAFT_947106: ras-domain-containing protein [K07827]
  CC77DRAFT_1097836: Pkinase-domain-containing protein [K04371; EC 2.7.11.24]
  CC77DRAFT_1035027: 14-3-3 protein epsilon [K06630]
  CC77DRAFT_1060970: 14-3-3 protein [K06630]
  CC77DRAFT_1022874: Actin/actin-like protein [K17260]
  CC77DRAFT_950822: Actin/actin-like protein [K18584]
  CC77DRAFT_934234: actin-related protein 2/3 complex, subunit 1 [K05757]
  CC77DRAFT_1019536: P34-Arc-domain-containing protein [K05758]
  CC77DRAFT_1062316: ARP2/3 complex, 21 kDa p21-Arc subunit [K05756]
  CC77DRAFT_1057086: actin-related protein 2/3 complex subunit 4 [K05755]
  CC77DRAFT_950518: Arp2/3 complex 16 kDa subunit ARPC5 [K05754]
  CC77DRAFT_1036229: Metallo-dependent phosphatase [K06269; EC 3.1.3.16]
  CC77DRAFT_1056408: Metallo-dependent phosphatase [K06269; EC 3.1.3.16]
  CC77DRAFT_164856: Hog1-like MAP kinase protein [K04441; EC 2.7.11.24]
  CC77DRAFT_1039824: hypothetical protein [K10356]
  CC77DRAFT_1064896: hypothetical protein [K05746]
